Organism: Pisum sativum
Source: MapMan bin assignment (PLAZA 5.0)

Genes assigned to this bin (1):
- Psat5g026160

MapMan bin: Chromatin organisation > nucleosome remodeling > SWR1 chromatin remodeling complex > component SWC6
Identifier: 12.4.4.3
Parent bin: Chromatin organisation > nucleosome remodeling > SWR1 chromatin remodeling complex
